Pathway: DNA replication - Weissella ceti WS74
KEGG pathway wct03030
Organism: Weissella ceti WS74 (Prokaryotes > Bacteria > Bacilli > Weissella)
Genes are placed on KEGG's reference pathway by orthology. The organism may not use every step.
Class: Genetic Information Processing > Replication and repair

## Genes
  WS74_0207: DNA polymerase III, epsilon subunit [K02342; EC 2.7.7.7]
  WS74_0745: DNA-directed DNA polymerase [K02337; EC 2.7.7.7]
  WS74_0125: DNA polymerase III PolC-type [K03763; EC 2.7.7.7]
  WS74_1180: DNA-directed DNA polymerase [K02343; EC 2.7.7.7]
  WS74_1174: DnaX_1 protein [K02341; EC 2.7.7.7]
  WS74_0411: DNA polymerase III subunit delta [K02340; EC 2.7.7.7]
  WS74_0003: DNA polymerase III subunit beta [K02338; EC 2.7.7.7]
  WS74_0088: DnaC protein [K02314; EC 5.6.2.3]
  WS74_0489: DNA primase [K02316; EC 2.7.7.101]
  WS74_0048: Single-stranded DNA-binding protein [K03111]
  WS74_1334: Ribonuclease H [K03469; EC 3.1.26.4]
  WS74_0450: Ribonuclease HII [K03470; EC 3.1.26.4]
  WS74_0500: DNA-directed DNA polymerase [K02335; EC 2.7.7.7]
  WS74_0600: DNA ligase [K01972; EC 6.5.1.2]
